A KEGG organism pathway
Organism: Aquisphaera giovannonii (Prokaryotes > Bacteria > Planctomycetota > Aquisphaera)
Projected from a reference pathway through KEGG orthologs, so not all of it need apply to this organism.

## Reaction sequence 1
(1) Glycine + Lipoylprotein <=> [Protein]-S8-aminomethyldihydrolipoyllysine + CO2 (R03425, EC 1.4.4.2). Catalysed by glycine cleavage system P protein (glycine dehydrogenase) subunit 1: gcvPA (OJF2_11390); glycine cleavage system P protein (glycine dehydrogenase) subunit 2: gcvPB (OJF2_11400).
(2) [Protein]-S8-aminomethyldihydrolipoyllysine + Tetrahydrofolate <=> Dihydrolipoylprotein + 5,10-Methylenetetrahydrofolate + Ammonia (R04125, EC 2.1.2.10). Catalysed by glycine cleavage system T protein (aminomethyltransferase): gcvT_1 (OJF2_11370).
(3) Dihydrolipoylprotein => Lipoylprotein. Dihydrolipoylprotein + NAD+ <=> Lipoylprotein + NADH + H+ (R03815, EC 1.8.1.4). Catalysed by dihydrolipoyl dehydrogenase: lpd3_1 (OJF2_48510), lpd3_2 (OJF2_52330).
(4) From the substrate of step 2: Glycine + Tetrahydrofolate => Ammonia + 5,10-Methylenetetrahydrofolate. Glycine + Tetrahydrofolate + NAD+ <=> 5,10-Methylenetetrahydrofolate + Ammonia + CO2 + NADH + H+ (R01221, EC 1.4.1.27). Catalysed by glycine cleavage system P protein (glycine dehydrogenase) subunit 1: gcvPA; glycine cleavage system P protein (glycine dehydrogenase) subunit 2: gcvPB; dihydrolipoyl dehydrogenase: lpd3_1, lpd3_2; glycine cleavage system T protein (aminomethyltransferase): gcvT_1; glycine cleavage system H protein: gcvH (OJF2_11380).

## Reaction sequence 2
(1) L-Serine + L-Homocysteine => L-Cystathionine. L-Serine + L-Homocysteine <=> L-Cystathionine + H2O (R01290, EC 4.2.1.22). Catalysed by cystathionine beta-synthase: cbs (OJF2_11660), cysK_1 (OJF2_31700).
(2) L-Cystathionine <=> L-Cysteine. L-Cystathionine + H2O <=> L-Cysteine + Ammonia + 2-Oxobutanoate (R01001, EC 4.4.1.1). Catalysed by cystathionine gamma-lyase: metC (OJF2_11670).

## Reaction sequence 3 (genes listed for only part of it)
(1) L-Aspartate => 4-Phospho-L-aspartate. ATP + L-Aspartate <=> ADP + 4-Phospho-L-aspartate (R00480, EC 2.7.2.4). Catalysed by aspartate kinase: lysC (OJF2_47830).
(2) 4-Phospho-L-aspartate => L-Aspartate 4-semialdehyde. L-Aspartate 4-semialdehyde + Orthophosphate + NADP+ <=> 4-Phospho-L-aspartate + NADPH + H+ (R02291, EC 1.2.1.11). Catalysed by aspartate-semialdehyde dehydrogenase: asd (OJF2_58260).
(3) L-Aspartate 4-semialdehyde <=> L-Homoserine. L-Homoserine + NAD+ <=> L-Aspartate 4-semialdehyde + NADH + H+ (R01773, EC 1.1.1.3). Catalysed by homoserine dehydrogenase: hom (OJF2_17940). Alternatively: L-Homoserine + NADP+ <=> L-Aspartate 4-semialdehyde + NADPH + H+ (R01775, EC 1.1.1.3). Catalysed by homoserine dehydrogenase: hom.
(4) L-Homoserine => O-Phospho-L-homoserine. Reaction R01771. No gene is listed for this step.
(5) O-Phospho-L-homoserine => L-Threonine. O-Phospho-L-homoserine + H2O <=> L-Threonine + Orthophosphate (R01466, EC 4.2.3.1). Catalysed by threonine synthase: thrC_1 (OJF2_24620), thrC_2 (OJF2_25840), thrC_3 (OJF2_60040).

## Reaction sequence 4 (genes listed for only part of it)
(1) Betaine => N,N-Dimethylglycine. Reaction R13016. No gene is listed for this step.
(2) N,N-Dimethylglycine => Sarcosine. Reaction R01564 or R01565 or R13028. No gene is listed for this step.
(3) Sarcosine => Glycine. Sarcosine + H2O + Oxygen <=> Glycine + Formaldehyde + Hydrogen peroxide (R00610, EC 1.5.3.1). Catalysed by sarcosine oxidase: soxA (OJF2_26910).
(4) Glycine <=> L-Serine. 5,10-Methylenetetrahydrofolate + Glycine + H2O <=> Tetrahydrofolate + L-Serine (R00945, EC 2.1.2.1). Catalysed by glycine hydroxymethyltransferase: glyA (OJF2_29430).
(5) L-Serine => Pyruvate. L-Serine <=> Pyruvate + Ammonia (R00220, EC 4.3.1.17, 4.3.1.19). Catalysed by L-serine dehydratase: sdaA (OJF2_39050); threonine dehydratase: tdcB (OJF2_20950), ilvA (OJF2_35170).

## Further reactions
- N(alpha)-Acetyl-L-2,4-diaminobutyrate => L-2,4-Diaminobutanoate. N(alpha)-Acetyl-L-2,4-diaminobutyrate + H2O <=> L-2,4-Diaminobutanoate + Acetate (R09801, EC 3.5.1.125). Catalysed by N2-acetyl-L-2,4-diaminobutanoate deacetylase: OJF2_70140.
- 3-Phospho-D-glycerate <=> 3-Phosphonooxypyruvate. 3-Phospho-D-glycerate + NAD+ <=> 3-Phosphonooxypyruvate + NADH + H+ (R01513, EC 1.1.1.95). Catalysed by D-3-phosphoglycerate dehydrogenase / 2-oxoglutarate reductase: serA_2 (OJF2_49740), serA_4 (OJF2_56600).
- (2S,3S)-2-Acetamido-3-hydroxy-4-aminobutyrate => 4-Amino-L-allothreonine. (2S,3S)-2-Acetamido-3-hydroxy-4-aminobutyrate + H2O <=> 4-Amino-L-allothreonine + Acetate (R13639, EC 3.5.1.125). Catalysed by N2-acetyl-L-2,4-diaminobutanoate deacetylase: OJF2_70140.
- L-Threonine <=> Glycine. L-Threonine <=> Glycine + Acetaldehyde (R00751, EC 4.1.2.48). Catalysed by threonine aldolase: ltaA (OJF2_54850).
- Glycine <=> L-2-Amino-3-oxobutanoic acid. Acetyl-CoA + Glycine <=> CoA + L-2-Amino-3-oxobutanoic acid (R00371, EC 2.3.1.29). Catalysed by glycine C-acetyltransferase: kbl (OJF2_57280).
- Aminoacetone => Methylglyoxal. Aminoacetone + H2O + Oxygen <=> Methylglyoxal + Ammonia + Hydrogen peroxide (R02529, EC 1.4.3.21, 1.4.3.4). Catalysed by monoamine oxidase: rebO (OJF2_02950); primary-amine oxidase: maoII_1 (OJF2_04330), tynA (OJF2_21070), maoII_2 (OJF2_23320).
- Glycine <=> L-Allothreonine. L-Allothreonine <=> Glycine + Acetaldehyde (R06171, EC 4.1.2.48). Catalysed by threonine aldolase: ltaA.
- L-Threonine => 2-Oxobutanoate. L-Threonine <=> 2-Oxobutanoate + Ammonia (R00996, EC 4.3.1.19). Catalysed by threonine dehydratase: tdcB, ilvA.
- L-Threonine => L-2-Amino-3-oxobutanoic acid. L-Threonine + NAD+ <=> L-2-Amino-3-oxobutanoic acid + NADH + H+ (R01465, EC 1.1.1.103). Catalysed by threonine 3-dehydrogenase: tdh_2 (OJF2_57290).
- L-Serine => L-Cysteine. L-Serine + Hydrogen sulfide <=> L-Cysteine + H2O (R00891, EC 4.2.1.22). Catalysed by cystathionine beta-synthase: cbs, cysK_1.
- L-Serine => L-Tryptophan. L-Serine + Indoleglycerol phosphate <=> L-Tryptophan + D-Glyceraldehyde 3-phosphate + H2O (R02722, EC 4.2.1.20). Catalysed by tryptophan synthase alpha chain: trpA (OJF2_31940); tryptophan synthase beta chain: trpB (OJF2_31930).
- D-Glycerate <=> Hydroxypyruvate. D-Glycerate + NAD+ <=> Hydroxypyruvate + NADH + H+ (R01388, EC 1.1.1.29). Catalysed by glycerate dehydrogenase: hprA (OJF2_67920).
- D-Glycerate => 2-Phospho-D-glycerate. D-Glycerate + ATP <=> 2-Phospho-D-glycerate + ADP (R08572, EC 2.7.1.165). Catalysed by glycerate 2-kinase: garK (OJF2_55850).
- 2-Phospho-D-glycerate <=> 3-Phospho-D-glycerate (R01518, EC 5.4.2.11, 5.4.2.12). Catalysed by 2,3-bisphosphoglycerate-dependent phosphoglycerate mutase: gpmA (OJF2_78520); 2,3-bisphosphoglycerate-dependent phosphoglycerate mutase: pspA_2 (OJF2_69610); 2,3-bisphosphoglycerate-independent phosphoglycerate mutase: OJF2_17950.

The pathway described above: Glycine, serine and threonine metabolism - Aquisphaera giovannonii
KEGG pathway agv00260
Class: Metabolism > Amino acid metabolism

## Modules complete in this genome
- Cysteine biosynthesis, homocysteine + serine => cysteine (M00338)
- Glycine cleavage system (M00621)
